Pyridoxal 5'-phosphate salvage in Hypericibacter terrae

Class: Cofactor metabolism. Proteins placed by automatic annotation (unreviewed entries).

Sub-pathway: pyridoxal 5'-phosphate from pyridoxine 5'-phosphate
Step 1 of 1: pyridoxal 5'-phosphate synthase (EC 1.4.3.5). Genes: pdxH (FRZ44_39170, A0A5J6MRE5)
  pyridoxine 5'-phosphate + O2 = pyridoxal 5'-phosphate + H2O2 [RHEA:15149]
  pyridoxamine 5'-phosphate + O2 + H2O = pyridoxal 5'-phosphate + H2O2 + NH4(+) [RHEA:15817]
